Organism: Fragaria vesca
Source: MapMan bin assignment (PLAZA 5.0)

Genes assigned to this bin (1):
- FvH4_6g53330

MapMan bin: Phytohormone action > jasmonic acid > conjugation and degradation > jasmonoyl-amino acid hydroxylase
Identifier: 11.7.3.4
Parent bin: Phytohormone action > jasmonic acid > conjugation and degradation
